Organism: Panicum hallii
Source: MapMan bin assignment (PLAZA 5.0)

Genes assigned to this bin (1):
- Pahal.3G044600

MapMan bin: Protein modification > glycosylation > N-linked glycosylation > complex N-glycan maturation > alpha-1,4-fucosyltransferase
Identifier: 18.1.1.6.10
Parent bin: Protein modification > glycosylation > N-linked glycosylation > complex N-glycan maturation
